Serine biosynthesis in Diaminobutyricimonas LJ205

Genome GCF_009755725.1 (Actinomycetota); 4 of 4 orthologous groups present.

- SerA, Phosphoglycerate dehydrogenase (COG0111; EC 1.1.1.95): GO591_RS02570 (WP_157155376.1, 354 aa), GO591_RS04360 (WP_157155688.1, 352 aa), GO591_RS08015 (WP_232466095.1, 334 aa), GO591_RS09815 (WP_157156650.1, 529 aa)
  (2R)-3-phosphoglycerate + NAD(+) = 3-phosphooxypyruvate + NADH + H(+)
- SerC, Phosphoserine aminotransferase (COG1932; EC 2.6.1.52): GO591_RS11980 (WP_157157027.1, 370 aa)
  (1) O-phospho-L-serine + 2-oxoglutarate = 3-phosphooxypyruvate + L-glutamate. (2) 4-(phosphooxy)-L-threonine + 2-oxoglutarate = (R)-3-hydroxy-2-oxo-4-phosphooxybutanoate + L-glutamate
- SerB, Phosphoserine phosphatase (COG0560; EC 3.1.3.3): GO591_RS00915 (WP_157155086.1, 254 aa), GO591_RS06950 (WP_157156151.1, 212 aa)
  (1) O-phospho-L-serine + H2O = L-serine + phosphate. (2) O-phospho-D-serine + H2O = D-serine + phosphate
- GlyA, Glycine/serine hydroxymethyltransferase (COG0112; EC 2.1.2.1): GO591_RS12325 (WP_157157090.1, 425 aa), GO591_RS13585 (WP_157157311.1, 444 aa)
  (6R)-5,10-methylene-5,6,7,8-tetrahydrofolate + glycine + H2O = (6S)-5,6,7,8-tetrahydrofolate + L-serine
